(R)-pantothenate biosynthesis in Mucor circinelloides 1006PhL

Class: Cofactor biosynthesis. Proteins placed by automatic annotation (unreviewed entries).

Sub-pathway: (R)-pantoate from 3-methyl-2-oxobutanoate
Step 1 of 2: 3-methyl-2-oxobutanoate hydroxymethyltransferase (EC 2.1.2.11). Genes: HMPREF1544_06742 (S2J9Z0)
  (6R)-5,10-methylene-5,6,7,8-tetrahydrofolate + 3-methyl-2-oxobutanoate + H2O = 2-dehydropantoate + (6S)-5,6,7,8-tetrahydrofolate [RHEA:11824]

Sub-pathway: (R)-pantothenate from (R)-pantoate and beta-alanine
Step 1 of 1: pantoate--beta-alanine ligase (AMP-forming) (EC 6.3.2.1). Genes: HMPREF1544_08893 (S2J441)
  (R)-pantoate + beta-alanine + ATP = (R)-pantothenate + AMP + diphosphate + H(+) [RHEA:10912]
